Coenzyme A biosynthesis in Pelagerythrobacter rhizovicinus

Class: Cofactor biosynthesis. Proteins placed by automatic annotation (unreviewed entries).

Sub-pathway: CoA from (R)-pantothenate
Step 1 of 5: pantothenate kinase (EC 2.7.1.33). Genes: coaX (ETX26_04825, A0A4Q2KL46)
  (R)-pantothenate + ATP = (R)-4'-phosphopantothenate + ADP + H(+) [RHEA:16373]
Step 3 of 5: phosphopantothenoylcysteine decarboxylase (EC 4.1.1.36); phosphopantothenate--cysteine ligase (CTP) (EC 6.3.2.5). Genes: coaBC (ETX26_11065, A0A4Q2KH22)
  N-[(R)-4-phosphopantothenoyl]-L-cysteine + H(+) = (R)-4'-phosphopantetheine + CO2 [RHEA:16793]
  (R)-4'-phosphopantothenate + L-cysteine + CTP = N-[(R)-4-phosphopantothenoyl]-L-cysteine + CMP + diphosphate + H(+) [RHEA:19397]
Step 4 of 5: pantetheine-phosphate adenylyltransferase (EC 2.7.7.3). Genes: coaD (ETX26_05830, A0A4Q2KP17)
  (R)-4'-phosphopantetheine + ATP + H(+) = 3'-dephospho-CoA + diphosphate [RHEA:19801]
Step 5 of 5: dephospho-CoA kinase (EC 2.7.1.24). Genes: coaE (ETX26_12530, A0A4Q2KHS2)
  3'-dephospho-CoA + ATP = ADP + CoA + H(+) [RHEA:18245]
